A KEGG organism pathway
Organism: Indolivaga capnocytophagoides SMU001
Derived from the reference map by orthology, which does not show that the pathway is active here.
Only part of this genome's gene assignments is listed here.

Reactions:
- L-Aspartate => 4-Phospho-L-aspartate. ATP + L-Aspartate <=> ADP + 4-Phospho-L-aspartate (R00480, EC 2.7.2.4). Catalysed by bifunctional aspartokinase / homoserine dehydrogenase 1: thrA (DCPSUM001_30530).
- (2S,4S)-4-Hydroxy-2,3,4,5-tetrahydrodipicolinate => 2,3,4,5-Tetrahydrodipicolinate. 2,3,4,5-Tetrahydrodipicolinate + NAD+ + H2O <=> (2S,4S)-4-Hydroxy-2,3,4,5-tetrahydrodipicolinate + NADH + H+ (R04198, EC 1.17.1.8). Catalysed by 4-hydroxy-tetrahydrodipicolinate reductase: dapB (DCPSUM001_26860).
- (2S,4S)-4-Hydroxy-2,3,4,5-tetrahydrodipicolinate => 2,3,4,5-Tetrahydrodipicolinate. 2,3,4,5-Tetrahydrodipicolinate + NADP+ + H2O <=> (2S,4S)-4-Hydroxy-2,3,4,5-tetrahydrodipicolinate + NADPH + H+ (R04199, EC 1.17.1.8). Catalysed by 4-hydroxy-tetrahydrodipicolinate reductase: dapB.

The pathway described above: Monobactam biosynthesis - Indolivaga capnocytophagoides SMU001
KEGG pathway icn00261
Class: Metabolism > Biosynthesis of other secondary metabolites
